Oxidative phosphorylation - Mycolicibacterium fortuitum
KEGG pathway mft00190
Organism: Mycolicibacterium fortuitum (Prokaryotes > Bacteria > Actinomycetota > Mycolicibacterium)
Derived from the reference map by orthology, which does not show that the pathway is active here.
Class: Metabolism > Energy metabolism

## Genes
* XA26_20610: NADH ubiquinone oxidoreductase chain
* XA26_20600: NADH-ubiquinone oxidoreductase chain
* XA26_20590: NADH-ubiquinone oxidoreductase chain

## Modules complete in this genome
* NADH:quinone oxidoreductase, prokaryotes (M00144)
* Succinate dehydrogenase, prokaryotes (M00149)
* Cytochrome c oxidase, prokaryotes (M00155)
* F-type ATPase, prokaryotes and chloroplasts (M00157)
